L-homocysteine biosynthesis in Prosthecochloris vibrioformis

Class: Amino-acid biosynthesis. Proteins placed by automatic annotation (unreviewed entries).

Sub-pathway: L-homocysteine from S-adenosyl-L-homocysteine
Step 1 of 1: adenosylhomocysteinase (EC 3.13.2.1). Genes: ahcY (FGF68_09215, A0A5C4RYB2)
  S-adenosyl-L-homocysteine + H2O = L-homocysteine + adenosine [RHEA:21708]
